Organism: Mus musculus (translated from human by orthology)

Regulation collected from pathway and interaction resources:
Tnks (Poly [ADP-ribose] polymerase tankyrase-1) inhibits [this gene product] [SIGNOR; PMID 23622245]
Tnks2 (Poly [ADP-ribose] polymerase tankyrase-2) inhibits [this gene product] [SIGNOR; PMID 23622245]
Signalling regulators without a cited paper, each inhibits [this gene product]: Snca [Wang]
Binding partners, no direction known: Bend7 [HPRD, SPIKE; PMID 16189514, 16713569]; Ccdc85b [HPRD, SPIKE; PMID 16189514]; Cd2bp2 [DOMINO, HPRD, LMPID, Lit-BM-17, SPIKE; PMID 16000308]; Ctbp2 [HPRD, SPIKE; PMID 16189514, 16713569]; Fbxo7 [HINT, IntAct, Lit-BM-17; PMID 18495667, 25910212, 26496610, 27497298, 33961781, 25416956, 31515488]; Hook2 [HPRD, SPIKE; PMID 16189514, 16713569]; Khdrbs3 [HPRD, SPIKE; PMID 16189514, 16713569]; Mief2 [HPRD, SPIKE; PMID 16189514, 16713569]; Nudt21 [HPRD, SPIKE; PMID 16189514, 16713569]; Pdlim7 [HPRD, SPIKE; PMID 16189514, 16713569]; Psma2 [HINT, Wang; PMID 33961781, 35271311]; Psma4 [HINT, Wang; PMID 33961781, 35271311]; Psma5 [HINT, Wang; PMID 33961781, 35271311]; Psma7 [HINT, IntAct, Wang; PMID 33961781, 35271311, 21988832]; Psmb1 [HINT, Wang; PMID 33961781, 35271311]; Qki [HPRD, SPIKE; PMID 16713569]; Rbfox1 [Lit-BM-17, SPIKE; PMID 16713569]; Rbmx [HPRD, SPIKE; PMID 16189514, 16713569]; Rhox6 [HPRD, SPIKE; PMID 16189514]; Rhox9 [HPRD, SPIKE; PMID 16189514]; Rnf126 [HPRD, SPIKE; PMID 16189514, 16713569]; Traf2 [HPRD, SPIKE; PMID 16189514, 16713569]

Target: Psmf1
Identifier: Q8BHL8
Protein name: Proteasome inhibitor PI31 subunit